# RNA processing > pre-mRNA splicing > U12-type-intron-specific minor spliceosome > U11 small nuclear ribonucleoprotein particle (snRNP) > protein factor (U11-35K)

Organism: Lonicera japonica
Source: MapMan bin assignment (PLAZA 5.0)

Genes assigned to this bin (1):
- Lj8C30T5

Identifier: 16.2.4.1.1
Parent bin: RNA processing > pre-mRNA splicing > U12-type-intron-specific minor spliceosome > U11 small nuclear ribonucleoprotein particle (snRNP)
